UMP biosynthesis via de novo pathway in Mycobacterium europaeum

Class: Pyrimidine metabolism. Proteins placed by automatic annotation (unreviewed entries).

Sub-pathway: (S)-dihydroorotate from bicarbonate
Step 1 of 3: carbamoyl-phosphate synthase (glutamine-hydrolyzing) (EC 6.3.5.5); glutaminase (EC 3.5.1.2). Genes: carA (BN000_05624, A0A0U1DTJ4)
  hydrogencarbonate + L-glutamine + 2 ATP + H2O = carbamoyl phosphate + L-glutamate + 2 ADP + phosphate + 2 H(+) [RHEA:18633]
  L-glutamine + H2O = L-glutamate + NH4(+) [RHEA:15889]
Step 1 of 3: carbamoyl-phosphate synthase (glutamine-hydrolyzing) (EC 6.3.5.5); carbamoyl-phosphate synthase (ammonia) (EC 6.3.4.16). Genes: carB (BN000_05625, A0A0U1DVC5)
  hydrogencarbonate + L-glutamine + 2 ATP + H2O = carbamoyl phosphate + L-glutamate + 2 ADP + phosphate + 2 H(+) [RHEA:18633]
  hydrogencarbonate + NH4(+) + 2 ATP = carbamoyl phosphate + 2 ADP + phosphate + 2 H(+) [RHEA:18029]
Step 2 of 3: aspartate carbamoyltransferase (EC 2.1.3.2). Genes: pyrB (BN000_05621, A0A0U1DWI8)
  carbamoyl phosphate + L-aspartate = N-carbamoyl-L-aspartate + phosphate + H(+) [RHEA:20013]
Step 3 of 3: dihydroorotase (EC 3.5.2.3). Genes: pyrC (BN000_05622, A0A0U1DT92)
  (S)-dihydroorotate + H2O = N-carbamoyl-L-aspartate + H(+) [RHEA:24296]

Sub-pathway: orotate from (S)-dihydroorotate (quinone route)
Step 1 of 1: dihydroorotate dehydrogenase (quinone) (EC 1.3.5.2). Genes: pyrD (BN000_03733, A0A0U1DIQ6)
  (S)-dihydroorotate + a quinone = orotate + a quinol [RHEA:30187]

Sub-pathway: UMP from orotate
Step 1 of 2: orotate phosphoribosyltransferase (EC 2.4.2.10). Genes: pyrE (BN000_01944, A0A0U1D8V0)
  orotidine 5'-phosphate + diphosphate = orotate + 5-phospho-alpha-D-ribose 1-diphosphate [RHEA:10380]
Step 2 of 2: orotidine-5'-phosphate decarboxylase (EC 4.1.1.23). Genes: pyrF (BN000_05626, A0A0U1DUY2)
  orotidine 5'-phosphate + H(+) = UMP + CO2 [RHEA:11596]

Not placed at a step:
Other members. Genes: BN000_04799 (A0A0U1DPC8)
